# Propanoate metabolism - Candidatus Sulfurimonas marisnigri
KEGG pathway smas00640
Organism: Candidatus Sulfurimonas marisnigri (Prokaryotes > Bacteria > Campylobacterota > Sulfurimonas)
Projected from a reference pathway through KEGG orthologs, so not all of it need apply to this organism.
Class: Metabolism > Carbohydrate metabolism

## Reactions
* (Z)-But-2-ene-1,2,3-tricarboxylate <=> (2S,3R)-3-Hydroxybutane-1,2,3-tricarboxylate. (2S,3R)-3-Hydroxybutane-1,2,3-tricarboxylate <=> (Z)-But-2-ene-1,2,3-tricarboxylate + H2O (R04425, EC 4.2.1.99). Catalysed by aconitate hydratase 2 / 2-methylisocitrate dehydratase: acnB (HUE87_06770).
* Propanoyl-CoA <=> Propionyladenylate. Propionyladenylate + CoA <=> AMP + Propanoyl-CoA (R00926, EC 6.2.1.1). Catalysed by acetyl-CoA synthetase: acs (HUE87_09070), acsA (HUE87_11670).
* Propionyladenylate <=> Propanoate. ATP + Propanoate <=> Diphosphate + Propionyladenylate (R01354, EC 6.2.1.1). Catalysed by acetyl-CoA synthetase: acs, acsA.
* Propanoyl-CoA => 2-Oxobutanoate. 2 Oxidized ferredoxin + 2-Oxobutanoate + CoA <=> 2 Reduced ferredoxin + Propanoyl-CoA + CO2 + 2 H+ (R01199, EC 1.2.7.1). Catalysed by pyruvate ferredoxin oxidoreductase alpha subunit: HUE87_03685, HUE87_03775, HUE87_11520; pyruvate ferredoxin oxidoreductase beta subunit: HUE87_03690, HUE87_03780, HUE87_11515; pyruvate ferredoxin oxidoreductase delta subunit: HUE87_03700, HUE87_03765, HUE87_11525; pyruvate ferredoxin oxidoreductase gamma subunit: HUE87_03695, HUE87_03785, HUE87_11530.
* Propanoyl phosphate <=> Propanoyl-CoA. Propanoyl-CoA + Orthophosphate <=> Propanoyl phosphate + CoA (R00921, EC 2.3.1.8). Catalysed by phosphate acetyltransferase: pta (HUE87_09570).
* Enzyme N6-(dihydrolipoyl)lysine => Enzyme N6-(lipoyl)lysine. Enzyme N6-(dihydrolipoyl)lysine + NAD+ <=> Enzyme N6-(lipoyl)lysine + NADH + H+ (R07618, EC 1.8.1.4). Catalysed by dihydrolipoyl dehydrogenase: HUE87_05230, lpdA (HUE87_11655).
* Propanoate <=> Propanoyl phosphate. ATP + Propanoate <=> ADP + Propanoyl phosphate (R01353, EC 2.7.2.1). Catalysed by acetate kinase: HUE87_09565.
* Acetyl-CoA => Malonyl-CoA. ATP + Acetyl-CoA + HCO3- <=> ADP + Orthophosphate + Malonyl-CoA (R00742, EC 6.4.1.2). Catalysed by acetyl-CoA carboxylase carboxyl transferase subunit alpha: accA (HUE87_09995); acetyl-CoA carboxylase carboxyl transferase subunit beta: HUE87_07045.
* Succinate <=> Succinyl-CoA. ATP + Succinate + CoA <=> ADP + Orthophosphate + Succinyl-CoA (R00405, EC 6.2.1.5). Catalysed by succinyl-CoA synthetase alpha subunit: sucD (HUE87_06720); succinyl-CoA synthetase beta subunit: sucC (HUE87_06725).

## Compounds on the reference map, across all species
Acetyl-CoA; Succinate; Thiamin diphosphate; Malonyl-CoA; Succinyl-CoA; beta-Alanine; Propanoyl-CoA; 2-Oxobutanoate; Glycerone phosphate; Propanoate; (S)-Lactate; 3-Oxopropanoate; (S)-Lactaldehyde; Propanal; Acrylic acid; Methylglyoxal; Propane-1,2-diol; (S)-Methylmalonyl-CoA; Propynoate; Lactoyl-CoA; Propenoyl-CoA; 3-Hydroxypropanoate; (R)-Methylmalonyl-CoA; Methylmalonate; 2-Methylcitrate; beta-Alanyl-CoA; Propanoyl phosphate; (Z)-But-2-ene-1,2,3-tricarboxylate; (2S,3R)-3-Hydroxybutane-1,2,3-tricarboxylate; Hydroxyacetone; 3-Hydroxypropionyl-CoA; Propane-1-ol; Propionyladenylate; 2-Hydroxybutanoic acid; 3-Oxopropionyl-CoA; (S)-Methylmalonate semialdehyde; Enzyme N6-(lipoyl)lysine; Enzyme N6-(dihydrolipoyl)lysine; 2-(alpha-Hydroxypropyl)thiamine diphosphate; Enzyme N6-(S-propyldihydrolipoyl)lysine; 2-Methyl-trans-aconitate

## Related pathways
* Glycolysis / Gluconeogenesis; Citrate cycle (TCA cycle); Glycine, serine and threonine metabolism; Cysteine and methionine metabolism; Valine, leucine and isoleucine degradation; beta-Alanine metabolism; Pyruvate metabolism; C5-Branched dibasic acid metabolism; Pantothenate and CoA biosynthesis
